Pathway: Mismatch repair - Ralstonia solanacearum PSI07
KEGG pathway rsl03430
Organism: Ralstonia solanacearum PSI07 (Prokaryotes > Bacteria > Betaproteobacteria > Ralstonia)
Genes are placed on KEGG's reference pathway by orthology. The organism may not use every step.
Class: Genetic Information Processing > Replication and repair

## Genes
- mutS (RPSI07_2224): methyl-directed DNA mismatch repair protein [K03555]
- mutL (RPSI07_0904): methyl-directed mismatch repair protein [K03572]
- uvrD (RPSI07_1187): DNA helicase II [K03657; EC 5.6.2.4]
- RPSI07_mp1314: putative atp-dependent dna helicase II protein (uvrD) [K03657; EC 5.6.2.4]
- RPSI07_mp1649: putative DNA helicase, DNA helicase UvrD/REP type domain [K03657; EC 5.6.2.4]
- sbcB (RPSI07_0362): exodeoxyribonuclease I [K01141; EC 3.1.11.1]
- xseA (RPSI07_0938): exonuclease VII, large subunit [K03601; EC 3.1.11.6]
- xseB (RPSI07_1199): Exodeoxyribonuclease 7 small subunit [K03602; EC 3.1.11.6]
- recJ (RPSI07_2261): Single-stranded DNA-specific exonuclease [K07462; EC 3.1.-.-]
- ssb (RPSI07_2983): ssDNA-binding protein, controls activity of RecBCD nuclease [K03111]
- dnaE (RPSI07_1218): DNA polymerase III, alpha subunit [K02337; EC 2.7.7.7]
- dnaN (RPSI07_0002): DNA polymerase III, beta-subunit [K02338; EC 2.7.7.7]
- dnaX (RPSI07_2186): DNA polymerase III subunits gamma and tau [K02343; EC 2.7.7.7]
- holA (RPSI07_0768): DNA-directed DNA polymerase, delta subunit [K02340; EC 2.7.7.7]
- holB (RPSI07_1824): DNA polymerase III, delta' subunit [K02341; EC 2.7.7.7]
- dnaQ (RPSI07_1521): DNA polymerase III epsilon subunit [K02342; EC 2.7.7.7]
- holC (RPSI07_1060): DNA polymerase III chi subunit [K02339; EC 2.7.7.7]
- ligA (RPSI07_1964): DNA ligase [K01972; EC 6.5.1.2]
